A KEGG organism pathway
Organism: Cyprinus carpio (common carp) (Eukaryotes > Animals > Fishes > Cypriniformes)
Derived from the reference map by orthology, which does not show that the pathway is active here.

Reactions:
- Thiamin monophosphate => Thiamine. Thiamin monophosphate + H2O <=> Thiamine + Orthophosphate (R02135, EC 3.1.3.1, 3.1.3.2). Catalysed by alkaline phosphatase: 109045737, 109054043, alp3 (109056513), alpi.2 (109068450), 109079085, 109097497, 122134929; low molecular weight phosphotyrosine protein phosphatase: acp1 (109052672), acp1 (109056624).
- Thiamine => Thiamin diphosphate. ATP + Thiamine <=> AMP + Thiamin diphosphate (R00619, EC 2.7.6.2). Catalysed by thiamine pyrophosphokinase: tpk1 (109054088), 109113599.
- Thiamin diphosphate => Thiamin monophosphate. Thiamin diphosphate + H2O <=> Thiamin monophosphate + Orthophosphate (R00615, EC 3.6.1.15). Catalysed by nucleoside-triphosphatase: ntpcr (109096865).
- Thiamin triphosphate => Thiamin diphosphate. Thiamin triphosphate + H2O <=> Thiamin diphosphate + Orthophosphate (R00618, EC 3.6.1.28). Catalysed by thiamine-triphosphatase: 109049754.
- Thiamin diphosphate => Thiamin triphosphate. Thiamin diphosphate + ADP <=> Thiamin triphosphate + AMP (R11319, EC 2.7.4.3). Catalysed by adenylate kinase: 109045791, 109046487, 109055366, 109073954, 109080043, ak5 (109083817), 109086426, ak8 (109090592), ak7a (109096214), 109103976, ak2 (109112238), ak7b (109113497), ak1 (122137307), 122148824.

The pathway described above: Thiamine metabolism - Cyprinus carpio (common carp)
KEGG pathway ccar00730
Class: Metabolism > Metabolism of cofactors and vitamins
